A KEGG organism pathway
Organism: Elusimicrobium posterum (Prokaryotes > Bacteria > Elusimicrobiota > Elusimicrobium)
Projected from a reference pathway through KEGG orthologs, so not all of it need apply to this organism.
Only part of this genome's gene assignments is listed here.

## Genes
- Dip510_000442: F-type H+-transporting ATPase subunit a [K02108]

This pathway is Oxidative phosphorylation - Elusimicrobium posterum.
KEGG pathway epm00190
Class: Metabolism > Energy metabolism

## Modules complete in this genome
- F-type ATPase, prokaryotes and chloroplasts (M00157)
